Organism: Caballeronia humi. Proteins placed by automatic annotation (unreviewed entries).

Sub-pathway: GDP-L-fucose from GDP-alpha-D-mannose
Step 2 of 2: GDP-L-fucose synthase (EC 1.1.1.271). Genes: fcl (AWB65_02879, A0A158H3P4)
  GDP-beta-L-fucose + NADP(+) = GDP-4-dehydro-alpha-D-rhamnose + NADPH + H(+) [RHEA:18885]

Pathway: GDP-L-fucose biosynthesis via de novo pathway (nucleotide-sugar biosynthesis) in Caballeronia humi.
